MapMan bin: Cell wall organisation > cutin and suberin > export > cuticular lipid exporter (PEC1)
Species: Solanum lycopersicum
Database: MapMan bin assignment (PLAZA 5.0)
Identifier: 21.9.4.3
Parent bin: Cell wall organisation > cutin and suberin > export

Genes assigned to this bin (2):
- ABCG36 (ABC transporter G family member 36)
- ABCG42 (ABC transporter G family member 42)
